Organism: Phocaeicola salanitronis DSM 18170. Proteins placed by automatic annotation (unreviewed entries).

Member: tagaturonate reductase (EC 1.1.1.58). Genes: uxaB (Bacsa_0708, F0R147)
  D-altronate + NAD(+) = keto-D-tagaturonate + NADH + H(+) [RHEA:17813]
Member: mannonate dehydratase (EC 4.2.1.8). Genes: uxuA (Bacsa_2824, F0R0Y4)
  D-mannonate = 2-dehydro-3-deoxy-D-gluconate + H2O [RHEA:20097]
Member: glucuronate isomerase (EC 5.3.1.12). Genes: uxaC (Bacsa_0709, F0R148)
  aldehydo-D-galacturonate = keto-D-tagaturonate [RHEA:27702]
  D-glucuronate = D-fructuronate [RHEA:13049]

Pathway: pentose and glucuronate interconversion (carbohydrate metabolism) in Phocaeicola salanitronis DSM 18170.
